A KEGG organism pathway
Organism: Fervidibacter sacchari (Prokaryotes > Bacteria > Bacteria incertae sedis > Fervidibacter)
Genes are placed on KEGG's reference pathway by orthology. The organism may not use every step.

## Reactions
  di-trans,poly-cis-Undecaprenyl diphosphate => di-trans,poly-cis-Undecaprenyl phosphate. di-trans,poly-cis-Undecaprenyl diphosphate + H2O <=> di-trans,poly-cis-Undecaprenyl phosphate + Orthophosphate (R05627, EC 3.6.1.27). Catalysed by undecaprenyl-diphosphatase: Q2T83_03310; undecaprenyl-diphosphatase: Q2T83_16845.
  UDP-N-acetyl-D-glucosamine + di-trans,poly-cis-Undecaprenyl phosphate => N-Acetyl-alpha-D-glucosaminyl-diphospho-ditrans,octacis-undecaprenol. UDP-N-acetyl-D-glucosamine + di-trans,poly-cis-Undecaprenyl phosphate <=> N-Acetyl-alpha-D-glucosaminyl-diphospho-ditrans,octacis-undecaprenol + UMP (R12859, EC 2.7.8.33). Catalysed by UDP-GlcNAc:undecaprenyl-phosphate/decaprenyl-phosphate GlcNAc-1-phosphate transferase: Q2T83_05890, Q2T83_12330.

## Other genes on the map
  Q2T83_09980: LCP family protein [K01005; EC 2.7.8.-]

Name of this pathway: Teichoic acid biosynthesis - Fervidibacter sacchari
KEGG pathway fsh00552
Class: Metabolism > Glycan biosynthesis and metabolism
